Flp/Tad pili in Ponticoccus alexandrii C31

Genome GCF_016806125.1 (Alphaproteobacteria); 9 of 12 orthologous groups present.

- CpaB, Flp/Tad pilus assembly protein CpaB/RcpC (COG3745): GQA70_RS04170 (WP_031322298.1, 284 aa)
- CpaC, Flp/Tad pilus assembly secretin CpaC/RcpA (COG4964): GQA70_RS04165 (WP_023849718.1, 476 aa)
- CpaE, Flp/Tad pilus assembly ATPase CpaE/TadZ, contains N-terminal REC/TadZ_N domain (COG4963): GQA70_RS04155 (WP_251374197.1, 419 aa), GQA70_RS07075 (WP_023850184.1, 397 aa)
- CpaF, Flp/Tad pilus assembly ATPase CpaF/TadA (COG4962): GQA70_RS04150 (WP_023849715.1, 481 aa), GQA70_RS07070 (WP_251374221.1, 519 aa), GQA70_RS20905 (WP_023849133.1, 344 aa)
- Flp, Flp/Tad pilus pilin protein Flp (COG3847): GQA70_RS07080 (WP_023850185.1, 67 aa)
- TadB, Flp/Tad pilus assembly platform protein TadB (COG4965): GQA70_RS04145 (WP_039615776.1, 321 aa), GQA70_RS07065 (WP_039616660.1, 310 aa)
- TadC, Flp/Tad pilus assembly platform protein TadC (COG2064): GQA70_RS04140 (WP_023849713.1, 324 aa), GQA70_RS07055 (WP_023850180.1, 201 aa)
- TadD, Flp/Tad pilus assembly pilotin TadD, contains TPR repeats (COG5010): GQA70_RS04130 (WP_023849711.1, 288 aa), GQA70_RS04135 (WP_023849712.1, 193 aa), GQA70_RS12235 (WP_023850448.1, 395 aa), GQA70_RS20255 (WP_156145646.1, 536 aa)
- TadE, Flp/Tad pilus assembly protein TadE/TadG (TadG includes C-terminal von Willebrand factor A (vWFA) domain) (COG4961): GQA70_RS07050 (WP_031322430.1, 134 aa), GQA70_RS14160 (WP_023851806.1, 184 aa), GQA70_RS14165 (WP_251374081.1, 176 aa), GQA70_RS14170 (WP_023851804.1, 651 aa), GQA70_RS14175 (WP_023851803.1, 628 aa), GQA70_RS14185 (WP_023851801.1, 602 aa), GQA70_RS14190 (WP_023851800.1, 177 aa), GQA70_RS14195 (WP_023851799.1, 194 aa)
Not found in this genome: CpaA (COG4960), RcpB (COG6008), TadF (COG6007)
